5-methoxycarbonylmethyl-2-thiouridine-tRNA biosynthesis in Chionis minor

Class: tRNA modification. Proteins placed by automatic annotation (unreviewed entries).

Member: tRNA carboxymethyluridine synthase (EC 2.3.1.311). Genes: Elp3 (CHIMIN_R02635, A0A7K7FGZ3)
  uridine(34) in tRNA + acetyl-CoA + S-adenosyl-L-methionine + H2O = 5-(carboxymethyl)uridine(34) in tRNA + 5'-deoxyadenosine + L-methionine + CoA + 2 H(+) [RHEA:61020]
Other members. Genes: Elp4 (CHIMIN_R10149, A0A7K7F292), Urm1 (CHIMIN_R11286, A0A7K7F7R9), Elp2 (CHIMIN_R12940, A0A7K7FEC2), Elp6 (CHIMIN_R13034, A0A7K7FN70), Elp1 (CHIMIN_R07028, A0A7K7FZP8)
